Organism: Larkinella arboricola. Proteins placed by automatic annotation (unreviewed entries).

Other members. Genes: LX87_03777 (A0A327WVF1), LX87_00670 (A0A327X627)

Pathway: UDP-alpha-D-xylose biosynthesis (nucleotide-sugar biosynthesis) in Larkinella arboricola.
